DTTP biosynthesis in Roseicyclus elongatus DSM 19469

Class: Pyrimidine metabolism. Proteins placed by automatic annotation (unreviewed entries).

Member: thymidylate synthase (FAD) (EC 2.1.1.148). Genes: thyX (roselon_00258, W8RNX8)
  dUMP + (6R)-5,10-methylene-5,6,7,8-tetrahydrofolate + NADPH + H(+) = dTMP + (6S)-5,6,7,8-tetrahydrofolate + NADP(+) [RHEA:29043]
